Metabolic network seed_Seed272620_3 of Klebsiella pneumoniae subsp. pneumoniae (strain ATCC 700721 / MGH 78578): one group of reactions.

- L-Glutamine amidohydrolase (rxn00189): L-glutamine + H2O => NH4(+) + L-glutamate [cytoplasm]. Genes: peg.1650
- Nicotinamide amidohydrolase (rxn00938): nicotinamide + H2O => nicotinate + NH4(+) [cytoplasm]. Genes: peg.1221
- N2-succinyl-L-arginine iminohydrolase (decarboxylating) (rxn02927): N(2)-succinyl-L-arginine + 2 H(+) + 2 H2O => N(2)-succinyl-L-ornithine + CO2 + 2 NH4(+) [cytoplasm]. Genes: peg.1500 or peg.1243
- N-Succinyl-LL-2,6-diaminoheptanedioate amidohydrolase (rxn01973): succinate + (2S,6S)-2,6-diaminopimelate <=> N-succinyl-(2S,6S)-2,6-diaminopimelate + H2O [cytoplasm]. Genes: peg.2811
- N-succinyl-L-glutamate amidohydrolase (rxn00291): N-succinyl-L-glutamate + H2O <=> succinate + L-glutamate [cytoplasm]. Genes: peg.1244 or peg.1501
- Thiamin hydrolase (rxn01537): 4-amino-5-hydroxymethyl-2-methylpyrimidine + H(+) + 5-(2-hydroxyethyl)-4-methylthiazole <=> thiamine + H2O [cytoplasm]. Genes: peg.1738 or peg.1809
- R04336 (rxn03012): (S)-2-amino-6-oxoheptanedioate => H(+) + (S)-2,3,4,5-tetrahydrodipicolinate + H2O [cytoplasm]
- Guanine aminohydrolase (rxn01225): H(+) + guanine + H2O => xanthine + NH4(+) [cytoplasm]. Genes: peg.1800
- 1-(5-phospho-D-ribosyl)-AMP 1,6-hydrolase (rxn02835): 1-(5-phospho-beta-D-ribosyl)-5-[(5-phospho-beta-D-ribosylamino)methylideneamino]imidazole-4-carboxamide <=> 1-(5-phospho-beta-D-ribosyl)-5'-AMP + H2O [cytoplasm]. Genes: peg.2490
- Adenine aminohydrolase (rxn00926): adenine + H(+) + H2O => NH4(+) + hypoxanthine [cytoplasm]. Genes: peg.2558
- dCTP aminohydrolase (rxn01672): H(+) + dCTP + H2O => dUTP + NH4(+) [cytoplasm]. Genes: peg.2522
- IMP 1,2-hydrolase (decyclizing) (rxn00832): IMP + H2O <=> 5-formamido-1-(5-phospho-D-ribosyl)imidazole-4-carboxamide [cytoplasm]. Genes: peg.4410
- 5,10-Methenyltetrahydrofolate 5-hydrolase (decyclizing) (rxn01211): (6R)-10-formyltetrahydrofolate + H(+) <=> (6R)-5,10-methenyltetrahydrofolate + H2O [cytoplasm]. Genes: peg.489
- 2,5-Diaminopyrimidine nucleoside triphosphate mutase (rxn03421): 2,5-diamino-6-ribosylamino-4(3H)pyrimidinone 5'-triphosphate <=> 2,5-Diamino-6-(5'-triphosphoryl-3',4'-trihydroxy-2'-oxopentyl)-amino-4-oxopyrimidine [cytoplasm]. Genes: peg.2596
- GTP 8,9-hydrolase (rxn00302): GTP + 4 H(+) + H2O => Formamidopyrimidine nucleoside triphosphate [cytoplasm]. Genes: peg.2596
- formamidopyrimidine nucleoside triphosphate amidohydrolase (rxn03419): 2,5-diamino-6-ribosylamino-4(3H)pyrimidinone 5'-triphosphate + H(+) + formate <=> Formamidopyrimidine nucleoside triphosphate + H2O [cytoplasm]. Genes: peg.2596
- CTP aminohydrolase (rxn00407): CTP + H(+) + H2O => UTP + NH4(+) [cytoplasm]. Genes: peg.2522
- Adenosine aminohydrolase (rxn01137): adenosine + H(+) + H2O => inosine + NH4(+) [cytoplasm]. Genes: peg.1972
- 10-Formyltetrahydrofolate amidohydrolase (rxn00691): (6R)-10-formyltetrahydrofolate + H2O => (6S)-5,6,7,8-tetrahydrofolate + H(+) + formate [cytoplasm]. Genes: peg.2223
- 5-Methylcytosine aminohydrolase (rxn01025): H(+) + 5-methylcytosine + H2O => Thymine + NH4(+) [cytoplasm]. Genes: peg.2049 or peg.3793
- Urea amidohydrolase (rxn00101): urea + 2 H(+) + H2O => CO2 + 2 NH4(+) [cytoplasm]. Genes: peg.3472 and peg.3473 and peg.3474
- 2-Amino-4-hydroxy-6-(erythro-1,2,3-trihydroxypropyl) dihydropteridine triphosphate hydrolase (rxn03174): 2,5-Diamino-6-(5'-triphosphoryl-3',4'-trihydroxy-2'-oxopentyl)-amino-4-oxopyrimidine => 7,8-Dihydroneopterin 3'-triphosphate + 3 H(+) + H2O [cytoplasm]. Genes: peg.2596
- 3-Ureidoisobutyrate amidohydrolase (rxn03188): (R)-3-Ureidoisobutyrate + H(+) + H2O => 3-aminoisobutyric acid + CO2 + NH4(+) [cytoplasm]. Genes: peg.586
- D-glucosamine-6-phosphate aminohydrolase (ketol isomerizing) (rxn00552): alpha-D-glucosamine 6-phosphate + H2O => beta-D-fructose 6-phosphate + NH4(+) [cytoplasm]. Genes: peg.713
- 4-imidazolone-5-propanoate amidohydrolase (rxn01642): 3-(4-oxo-4,5-dihydro-1H-imidazol-5-yl)propanoic acid + H2O => H(+) + N-formimidoyl-L-glutamate [cytoplasm]. Genes: peg.805
- Cytosine aminohydrolase (rxn00717): H(+) + cytosine + H2O => Uracil + NH4(+) [cytoplasm]. Genes: peg.2049 or peg.3793
- GTP 7,8-8,9-dihydrolase (diphosphate-forming) (rxn00300): GTP + 3 H2O => 2,5-diamino-6-hydroxy-4-(5-phosphoribosylamino)-pyrimidine + diphosphate + 2 H(+) + formate [cytoplasm]. Genes: peg.1297
- 2,5-Diamino-6-hydroxy-4-(5-phosphoribosylamino)-pyrimidine 2-aminohydrolase (rxn02475): 2,5-diamino-6-hydroxy-4-(5-phosphoribosylamino)-pyrimidine + H(+) + H2O => 5-Amino-6--5-phosphoribosylaminouracil + NH4(+) [cytoplasm]. Genes: peg.370
- GTP 7,8-8,9-dihydrolase (rxn00299): GTP + H2O => 7,8-Dihydroneopterin 3'-triphosphate + formate [cytoplasm]. Genes: peg.2596
- N-Acetyl-D-glucosamine-6-phosphate amidohydrolase (rxn01484): alpha-D-glucosamine 6-phosphate + acetate <=> N-acetyl-beta-D-glucosamine 6-phosphate + H2O [cytoplasm]. Genes: peg.712
- Cytidine aminohydrolase (rxn01368): cytidine + H(+) + H2O => uridine + NH4(+) [cytoplasm]. Genes: peg.2589
- UDP-3-O-[(3R)-3-hydroxymyristoyl]-N-acetylglucosamine amidohydrolase (rxn03146): UDP-3-O-[(3R)-3-hydroxytetradecanoyl]-N-acetyl-alpha-D-glucosamine + H2O <=> UDP-3-O-[(3R)-3-hydroxytetradecanoyl]-alpha-D-glucosamine + acetate [cytoplasm]. Genes: peg.101
- L-Asparagine amidohydrolase (rxn00342): L-asparagine + H2O => L-aspartate + NH4(+) [cytoplasm]. Genes: peg.1184 or peg.1222
- N2-Acetyl-L-ornithine amidohydrolase (rxn00469): acetate + L-ornithine <=> N(2)-acetyl-L-ornithine + H2O [cytoplasm]. Genes: peg.1467 or peg.1747 or peg.4288
- Agmatine amidinohydrolase (rxn00858): urea + putrescine <=> agmatine + H2O [cytoplasm]. Genes: peg.3380
- urea-1-carboxylate amidohydrolase (rxn00002): urea-1-carboxylate + 3 H(+) + H2O => 2 CO2 + 2 NH4(+) [cytoplasm]. Genes: peg.735 and peg.736
- N-Carbamoyl-beta-alanine amidohydrolase (rxn00654): 2 H(+) + 3-(carbamoylamino)propanoate + H2O => CO2 + beta-alanine + NH4(+) [cytoplasm]. Genes: peg.586
- carbamate hydro-lyase (rxn05064): CO2 + NH4(+) <=> 2 H(+) + carbamate [cytoplasm]
- Deoxyadenosine aminohydrolase (rxn01858): H(+) + 2'-deoxyadenosine + H2O => NH4(+) + 2'-deoxyinosine [cytoplasm]. Genes: peg.1972
- Deoxycytidine aminohydrolase (rxn01800): H(+) + 2'-deoxycytidine + H2O => 2'-deoxyuridine + NH4(+) [cytoplasm]. Genes: peg.2589
- (S)-dihydroorotate amidohydrolase (rxn01465): (S)-dihydroorotate + H2O <=> N-carbamoyl-L-aspartate + H(+) [cytoplasm]. Genes: peg.1091
- N-Formimino-L-glutamate formiminohydrolase (rxn01639): formamide + L-glutamate => N-formimidoyl-L-glutamate + H2O [cytoplasm]. Genes: peg.806

Group: Hydrolases: acting on carbon-nitrogen bonds, other than peptide bonds (EC 3.5)
